CTP biosynthesis via de novo pathway in Secundilactobacillus similis DSM 23365 = JCM 2765

Class: Pyrimidine metabolism. Proteins placed by automatic annotation (unreviewed entries).

Sub-pathway: UDP from UMP (UMPK route)
Step 1 of 1: UMP kinase (EC 2.7.4.22). Genes: pyrH (FD14_GL003054, A0A0R2FCG7)
  UMP + ATP = UDP + ADP [RHEA:24400]

Sub-pathway: CTP from UDP
Step 2 of 2: CTP synthase (glutamine hydrolyzing) (EC 6.3.4.2). Genes: pyrG (FD14_GL001161, A0A0R2EYQ3)
  UTP + L-glutamine + ATP + H2O = CTP + L-glutamate + ADP + phosphate + 2 H(+) [RHEA:26426]
  L-glutamine + H2O = L-glutamate + NH4(+) [RHEA:15889]
  UTP + NH4(+) + ATP = CTP + ADP + phosphate + 2 H(+) [RHEA:16597]
